Organism: Ceratophyllum demersum
Source: MapMan bin assignment (PLAZA 5.0)

Genes assigned to this bin (2):
- CDE08G0963
- CDE06G1029

MapMan bin: Photosynthesis > photophosphorylation > cytochrome b6/f complex > assembly > assembly factor (HCF153)
Identifier: 1.1.2.9.3
Parent bin: Photosynthesis > photophosphorylation > cytochrome b6/f complex > assembly
